Protein homeostasis > autophagy > initiation complex > kinase component ATG1
Trochodendron aralioides, MapMan bin assignment (PLAZA 5.0)

Identifier: 19.3.1.1
Parent bin: Protein homeostasis > autophagy > initiation complex

Genes assigned to this bin (4):
TAR369G0359, TAR628G0056, TAR623G1189, TAR636G3148
